Tryptophan metabolism in unclassified Candidatus Gastranaerophilales (metagenomic species pangenome msp_1996)
Subsystem of Gut microbiome atlas model msp_1996, a genome-scale metabolic model of unclassified Candidatus Gastranaerophilales (metagenomic species pangenome msp_1996). It holds 5 reactions.
The model file names no subsystems; reactions are grouped by the subsystem or pathway that their identifiers have in BiGG, VMH, KEGG or MetaCyc, so a group may be only a fragment of its pathway.

1. Indole-3-acetaldehyde:NAD+ oxidoreductase (rxn01937), EC 1.2.1.3
   H2O + NAD + Indoleacetaldehyde => NADH + 2 H+ + Indoleacetate  (cytosol)

2. 3-Indoleacetonitrile aminohydrolase (rxn02219), EC 3.5.5.1
   2 H2O + 3-Indoleacetonitrile <=> NH3 + Indoleacetate  (cytosol)

3. S-Adenosyl-L-homocysteine:N-acetylserotonin O-methyltransferase (rxn02244), EC 2.1.1.4
   S-Adenosyl-L-methionine + N-Acetylserotonin => S-Adenosyl-homocysteine + H+ + Melatonin  (cytosol)

4. 5-Hydroxyindoleacetaldehyde:NAD+ oxidoreductase (rxn03354), EC 1.2.1.3
   H2O + NAD + 5-Hydroxyindoleacetaldehyde => NADH + 2 H+ + 5-Hydroxyindoleacetate  (cytosol)

5. S-Adenosyl-L-methionine:N-acetylserotonin O-methyltransferase (rxn03356), EC 2.1.1.4
   S-Adenosyl-L-methionine + 5-Hydroxyindoleacetate => S-Adenosyl-homocysteine + H+ + 5-Methoxyindoleacetate  (cytosol)